# Lipoic acid metabolism - Rubrobacter radiotolerans
KEGG pathway rrd00785
Organism: Rubrobacter radiotolerans (Prokaryotes > Bacteria > Actinomycetota > Rubrobacter)
The steps and any description are KEGG's general ones. This genome's genes are matched to them by orthology.
Class: Metabolism > Metabolism of cofactors and vitamins

Pyruvate oxidation, pyruvate => acetyl-CoA (module M00307, complete in this genome):
1. Pyruvate + Thiamin diphosphate => 2-(alpha-Hydroxyethyl)thiamine diphosphate. Pyruvate + Thiamin diphosphate <=> 2-(alpha-Hydroxyethyl)thiamine diphosphate + CO2 (R00014, EC 1.2.4.1). Catalysed by pyruvate dehydrogenase E1 component subunit alpha: RradSPS_0481; pyruvate dehydrogenase E1 component subunit beta: RradSPS_0482.
2. 2-(alpha-Hydroxyethyl)thiamine diphosphate + Enzyme N6-(lipoyl)lysine <=> [Dihydrolipoyllysine-residue acetyltransferase] S-acetyldihydrolipoyllysine + Thiamin diphosphate (R03270, EC 1.2.4.1). Catalysed by pyruvate dehydrogenase E1 component subunit alpha: RradSPS_0481; pyruvate dehydrogenase E1 component subunit beta: RradSPS_0482.
3. [Dihydrolipoyllysine-residue acetyltransferase] S-acetyldihydrolipoyllysine => Acetyl-CoA + Enzyme N6-(dihydrolipoyl)lysine. Acetyl-CoA + Enzyme N6-(dihydrolipoyl)lysine <=> CoA + [Dihydrolipoyllysine-residue acetyltransferase] S-acetyldihydrolipoyllysine (R02569, EC 2.3.1.12). Catalysed by pyruvate dehydrogenase E2 component (dihydrolipoyllysine-residue acetyltransferase): RradSPS_0483, RradSPS_0579, RradSPS_1649, RradSPS_2476.
* Alternative to steps 1-3: Pyruvate => Acetyl-CoA. Pyruvate + CoA + NAD+ <=> Acetyl-CoA + CO2 + NADH + H+ (R00209, EC 1.2.1.104). Catalysed by pyruvate dehydrogenase E1 component subunit alpha: RradSPS_0481; pyruvate dehydrogenase E1 component subunit beta: RradSPS_0482; dihydrolipoyl dehydrogenase: RradSPS_0395; pyruvate dehydrogenase E2 component (dihydrolipoyllysine-residue acetyltransferase): RradSPS_0483, RradSPS_0579, RradSPS_1649, RradSPS_2476.
4. Enzyme N6-(dihydrolipoyl)lysine <=> Enzyme N6-(lipoyl)lysine. Enzyme N6-(dihydrolipoyl)lysine + NAD+ <=> Enzyme N6-(lipoyl)lysine + NADH + H+ (R07618, EC 1.8.1.4). Catalysed by dihydrolipoyl dehydrogenase: RradSPS_0395.

Lipoic acid biosynthesis, plants and bacteria, octanoyl-ACP => dihydrolipoyl-E2/H (module M00881, complete in this genome):
1. Octanoyl-[acp] => [Lipoyl-carrier protein E2]-N6-octanoyl-L-lysine. Octanoyl-[acp] + Lipoyl-carrier protein E2 <=> [Lipoyl-carrier protein E2]-N6-octanoyl-L-lysine + Acyl-carrier protein (R12427, EC 2.3.1.181). Catalysed by lipoyl(octanoyl) transferase: RradSPS_0403.
2. [Lipoyl-carrier protein E2]-N6-octanoyl-L-lysine => Enzyme N6-(dihydrolipoyl)lysine. [Lipoyl-carrier protein E2]-N6-octanoyl-L-lysine + [Fe-S] cluster scaffold protein carrying a [4Fe-4S]2+ cluster + 2 S-Adenosyl-L-methionine + 2 Reduced [2Fe-2S] ferredoxin + 8 H+ <=> Enzyme N6-(dihydrolipoyl)lysine + [Fe-S] cluster scaffold protein + 2 Hydrogen sulfide + 4 Fe2+ + 2 L-Methionine + 2 5'-Deoxyadenosine + 2 Oxidized [2Fe-2S] ferredoxin (R12423, EC 2.8.1.8). Catalysed by lipoyl synthase: RradSPS_0401.
3. From the substrate of step 1: Octanoyl-[acp] => [Glycine cleavage system H]-N6-octanoyl-L-lysine. Octanoyl-[acp] + Glycine cleavage system H <=> [Glycine cleavage system H]-N6-octanoyl-L-lysine + Acyl-carrier protein (R12428, EC 2.3.1.181). Catalysed by lipoyl(octanoyl) transferase: RradSPS_0403.
4. [Glycine cleavage system H]-N6-octanoyl-L-lysine => Dihydrolipoylprotein. [Glycine cleavage system H]-N6-octanoyl-L-lysine + [Fe-S] cluster scaffold protein carrying a [4Fe-4S]2+ cluster + 2 S-Adenosyl-L-methionine + 2 Reduced [2Fe-2S] ferredoxin + 8 H+ <=> Dihydrolipoylprotein + [Fe-S] cluster scaffold protein + 2 Hydrogen sulfide + 4 Fe2+ + 2 L-Methionine + 2 5'-Deoxyadenosine + 2 Oxidized [2Fe-2S] ferredoxin (R12424, EC 2.8.1.8). Catalysed by lipoyl synthase: RradSPS_0401.

Glycine cleavage system (module M00621, complete in this genome):
1. Glycine + Lipoylprotein <=> [Protein]-S8-aminomethyldihydrolipoyllysine + CO2 (R03425, EC 1.4.4.2). Catalysed by glycine cleavage system P protein (glycine dehydrogenase) subunit 1: RradSPS_2743; glycine cleavage system P protein (glycine dehydrogenase) subunit 2: RradSPS_2742.
2. [Protein]-S8-aminomethyldihydrolipoyllysine + Tetrahydrofolate <=> Dihydrolipoylprotein + 5,10-Methylenetetrahydrofolate + Ammonia (R04125, EC 2.1.2.10). Catalysed by glycine cleavage system T protein (aminomethyltransferase): RradSPS_0632, RradSPS_2741.
3. Dihydrolipoylprotein <=> Lipoylprotein. Dihydrolipoylprotein + NAD+ <=> Lipoylprotein + NADH + H+ (R03815, EC 1.8.1.4). Catalysed by dihydrolipoyl dehydrogenase: RradSPS_0395.
4. From the substrate of step 2: Glycine + Tetrahydrofolate => Ammonia + 5,10-Methylenetetrahydrofolate. Glycine + Tetrahydrofolate + NAD+ <=> 5,10-Methylenetetrahydrofolate + Ammonia + CO2 + NADH + H+ (R01221, EC 1.4.1.27). Catalysed by glycine cleavage system P protein (glycine dehydrogenase) subunit 1: RradSPS_2743; glycine cleavage system P protein (glycine dehydrogenase) subunit 2: RradSPS_2742; dihydrolipoyl dehydrogenase: RradSPS_0395; glycine cleavage system T protein (aminomethyltransferase): RradSPS_0632, RradSPS_2741; glycine cleavage system H protein: RradSPS_2740.

Further reactions:
* Dihydrolipoylprotein => Enzyme N6-(dihydrolipoyl)lysine. Dihydrolipoylprotein + Lipoyl-carrier protein E2 <=> Glycine cleavage system H + Enzyme N6-(dihydrolipoyl)lysine (R12432, EC 2.3.1.204). Catalysed by lipoyl-[GcvH]:protein N-lipoyltransferase: RradSPS_0867, RradSPS_2681.
* Links Enzyme N6-(dihydrolipoyl)lysine + 2-Methylpropanoyl-CoA and [Dihydrolipoyllysine-residue (2-methylpropanoyl)transferase] S-(2-methylpropanoyl)dihydrolipoyllysine. 2-Methylpropanoyl-CoA + Enzyme N6-(dihydrolipoyl)lysine <=> CoA + [Dihydrolipoyllysine-residue (2-methylpropanoyl)transferase] S-(2-methylpropanoyl)dihydrolipoyllysine (R02662, EC 2.3.1.168). Catalysed by 2-oxoisovalerate dehydrogenase E2 component (dihydrolipoyl transacylase): RradSPS_0431.
* Links Enzyme N6-(dihydrolipoyl)lysine + (S)-2-Methylbutanoyl-CoA and [Dihydrolipoyllysine-residue (2-methylpropanoyl)transferase] S-(2-methylbutanoyl)dihydrolipoyllysine. (S)-2-Methylbutanoyl-CoA + Enzyme N6-(dihydrolipoyl)lysine <=> CoA + [Dihydrolipoyllysine-residue (2-methylpropanoyl)transferase] S-(2-methylbutanoyl)dihydrolipoyllysine (R03174, EC 2.3.1.168). Catalysed by 2-oxoisovalerate dehydrogenase E2 component (dihydrolipoyl transacylase): RradSPS_0431.
* Links Enzyme N6-(dihydrolipoyl)lysine + 3-Methylbutanoyl-CoA and [Dihydrolipoyllysine-residue (2-methylpropanoyl)transferase] S-(3-methylbutanoyl)dihydrolipoyllysine. 3-Methylbutanoyl-CoA + Enzyme N6-(dihydrolipoyl)lysine <=> CoA + [Dihydrolipoyllysine-residue (2-methylpropanoyl)transferase] S-(3-methylbutanoyl)dihydrolipoyllysine (R04097, EC 2.3.1.168). Catalysed by 2-oxoisovalerate dehydrogenase E2 component (dihydrolipoyl transacylase): RradSPS_0431.
* 2-Oxoglutarate + Thiamin diphosphate => 3-Carboxy-1-hydroxypropyl-ThPP. 2-Oxoglutarate + Thiamin diphosphate <=> 3-Carboxy-1-hydroxypropyl-ThPP + CO2 (R00621, EC 1.2.4.2). Catalysed by 2-oxoglutarate dehydrogenase E1 component: RradSPS_0417.
* 3-Carboxy-1-hydroxypropyl-ThPP + Enzyme N6-(lipoyl)lysine <=> [Dihydrolipoyllysine-residue succinyltransferase] S-succinyldihydrolipoyllysine + Thiamin diphosphate (R03316, EC 1.2.4.2). Catalysed by 2-oxoglutarate dehydrogenase E1 component: RradSPS_0417.
* Links Thiamin diphosphate + 3-Methyl-2-oxobutanoic acid and 2-Methyl-1-hydroxypropyl-ThPP. 3-Methyl-2-oxobutanoic acid + Thiamin diphosphate <=> 2-Methyl-1-hydroxypropyl-ThPP + CO2 (R07599, EC 1.2.4.4). Catalysed by 2-oxoisovalerate dehydrogenase E1 component subunit alpha: RradSPS_0429; 2-oxoisovalerate dehydrogenase E1 component subunit beta: RradSPS_0430; 2-oxoisovalerate dehydrogenase E1 component: RradSPS_2475.
* Links 2-Methyl-1-hydroxypropyl-ThPP + Enzyme N6-(lipoyl)lysine and Thiamin diphosphate + [Dihydrolipoyllysine-residue (2-methylpropanoyl)transferase] S-(2-methylpropanoyl)dihydrolipoyllysine. 2-Methyl-1-hydroxypropyl-ThPP + Enzyme N6-(lipoyl)lysine <=> [Dihydrolipoyllysine-residue (2-methylpropanoyl)transferase] S-(2-methylpropanoyl)dihydrolipoyllysine + Thiamin diphosphate (R07600, EC 1.2.4.4). Catalysed by 2-oxoisovalerate dehydrogenase E1 component subunit alpha: RradSPS_0429; 2-oxoisovalerate dehydrogenase E1 component subunit beta: RradSPS_0430; 2-oxoisovalerate dehydrogenase E1 component: RradSPS_2475.
* Links Thiamin diphosphate + 4-Methyl-2-oxopentanoate and 3-Methyl-1-hydroxybutyl-ThPP. 4-Methyl-2-oxopentanoate + Thiamin diphosphate <=> 3-Methyl-1-hydroxybutyl-ThPP + CO2 (R07601, EC 1.2.4.4). Catalysed by 2-oxoisovalerate dehydrogenase E1 component subunit alpha: RradSPS_0429; 2-oxoisovalerate dehydrogenase E1 component subunit beta: RradSPS_0430; 2-oxoisovalerate dehydrogenase E1 component: RradSPS_2475.
* Links 3-Methyl-1-hydroxybutyl-ThPP + Enzyme N6-(lipoyl)lysine and Thiamin diphosphate + [Dihydrolipoyllysine-residue (2-methylpropanoyl)transferase] S-(3-methylbutanoyl)dihydrolipoyllysine. 3-Methyl-1-hydroxybutyl-ThPP + Enzyme N6-(lipoyl)lysine <=> [Dihydrolipoyllysine-residue (2-methylpropanoyl)transferase] S-(3-methylbutanoyl)dihydrolipoyllysine + Thiamin diphosphate (R07602, EC 1.2.4.4). Catalysed by 2-oxoisovalerate dehydrogenase E1 component subunit alpha: RradSPS_0429; 2-oxoisovalerate dehydrogenase E1 component subunit beta: RradSPS_0430; 2-oxoisovalerate dehydrogenase E1 component: RradSPS_2475.
* Links Thiamin diphosphate + (S)-3-Methyl-2-oxopentanoic acid and 2-Methyl-1-hydroxybutyl-ThPP. (S)-3-Methyl-2-oxopentanoic acid + Thiamin diphosphate <=> 2-Methyl-1-hydroxybutyl-ThPP + CO2 (R07603, EC 1.2.4.4). Catalysed by 2-oxoisovalerate dehydrogenase E1 component subunit alpha: RradSPS_0429; 2-oxoisovalerate dehydrogenase E1 component subunit beta: RradSPS_0430; 2-oxoisovalerate dehydrogenase E1 component: RradSPS_2475.
* Links 2-Methyl-1-hydroxybutyl-ThPP + Enzyme N6-(lipoyl)lysine and Thiamin diphosphate + [Dihydrolipoyllysine-residue (2-methylpropanoyl)transferase] S-(2-methylbutanoyl)dihydrolipoyllysine. 2-Methyl-1-hydroxybutyl-ThPP + Enzyme N6-(lipoyl)lysine <=> [Dihydrolipoyllysine-residue (2-methylpropanoyl)transferase] S-(2-methylbutanoyl)dihydrolipoyllysine + Thiamin diphosphate (R07604, EC 1.2.4.4). Catalysed by 2-oxoisovalerate dehydrogenase E1 component subunit alpha: RradSPS_0429; 2-oxoisovalerate dehydrogenase E1 component subunit beta: RradSPS_0430; 2-oxoisovalerate dehydrogenase E1 component: RradSPS_2475.
* [Dihydrolipoyllysine-residue succinyltransferase] S-glutaryldihydrolipoyllysine => Enzyme N6-(dihydrolipoyl)lysine + Glutaryl-CoA. Glutaryl-CoA + Enzyme N6-(dihydrolipoyl)lysine <=> CoA + [Dihydrolipoyllysine-residue succinyltransferase] S-glutaryldihydrolipoyllysine (R02571, EC 2.3.1.61). Catalysed by 2-oxoglutarate dehydrogenase E2 component (dihydrolipoamide succinyltransferase): RradSPS_0418.
* [Dihydrolipoyllysine-residue succinyltransferase] S-succinyldihydrolipoyllysine => Succinyl-CoA + Enzyme N6-(dihydrolipoyl)lysine. Succinyl-CoA + Enzyme N6-(dihydrolipoyl)lysine <=> CoA + [Dihydrolipoyllysine-residue succinyltransferase] S-succinyldihydrolipoyllysine (R02570, EC 2.3.1.61). Catalysed by 2-oxoglutarate dehydrogenase E2 component (dihydrolipoamide succinyltransferase): RradSPS_0418.

Modules complete in this genome:
* Glycine cleavage system (M00621)
* Pyruvate oxidation, pyruvate => acetyl-CoA (M00307)
* Lipoic acid biosynthesis, plants and bacteria, octanoyl-ACP => dihydrolipoyl-E2/H (M00881)
